Aliivibrio_finisterrensis_MAG_01_testmultiplegenomes (TheMEMOLab/SalmonMicrobialGenomeAtlas_SMGA): Peptidoglycan biosynthesis
Organism: Aliivibrio finisterrensis
6 reactions and 4 genes.
The model file names no subsystems; reactions are grouped by the subsystem or pathway that their identifiers have in BiGG, VMH, KEGG or MetaCyc, so a group may be only a fragment of its pathway.

reaction | equation | compartment | EC | gene rule | PMID
R_rxn03141: UDP N acetylmuramoyl L alanyl D glutamyl L lysine alanyl D alanine | ATP + D-Alanyl-D-alanine + UDP-N-acetylmuramoyl-L-alanyl-gamma-D-glutamyl-L-lysine → H+ + ADP + Phosphate + UDP-N-acetylmuramoyl-L-alanyl-gamma-D-glutamyl-L-lysyl-D-alanyl-D-alanine | cytosol | 6.3.2.10 | Aliivibrio_finisterrensis_MAG_01__testmultiplegenomes.RAST.CDS.1243 | -
R_rxn03903: UDPMurAcoyl L Ala D gamma Glu L Lys D Ala D Ala undecaprenyl phosphate phospho N acetylmuramoyl pentapeptide transferase | UDP-N-acetylmuramoyl-L-alanyl-gamma-D-glutamyl-L-lysyl-D-alanyl-D-alanine + Undecaprenyl phosphate ⇌ UMP + Undecaprenyl-diphospho-N-acetylmuramoyl-L-alanyl-gamma-D-glutamyl-L-lysyl-D-alanyl-D-alanine | cytosol | 2.7.8.13 | Aliivibrio_finisterrensis_MAG_01__testmultiplegenomes.RAST.CDS.1242 | -
R_rxn03933: UDP N acetyl D glucosamine N acetyl alpha D muramyloyl L Ala gamma D Glu L Lys D Ala D Ala diphosphoundecaprenol 4 beta N acetylglucosaminlytransferase | UDP-N-acetyl-D-glucosamine + Undecaprenyl-diphospho-N-acetylmuramoyl-L-alanyl-gamma-D-glutamyl-L-lysyl-D-alanyl-D-alanine ⇌ UDP + Undecaprenyl-diphospho-N-acetylmuramoyl-(N-acetylglucosamine)-L-alanyl-gamma-D-glutamyl-L-lysyl-D-alanyl-D-alanine | cytosol | 2.4.1.227 | Aliivibrio_finisterrensis_MAG_01__testmultiplegenomes.RAST.CDS.1239 | -
R_rxn03904: UDP N acetylmuramoyl L alanyl gamma D glutamyl meso 2 6 diaminopimeloyl D alanyl D alanine undecaprenyl phosphate phospho N acetylmuramoyl pentapeptide transferase | UDP-N-acetylmuramoyl-L-alanyl-D-glutamyl-meso-2,6-diaminopimeloyl-D-alanyl-D-alanine + Undecaprenyl phosphate ⇌ UMP + Undecaprenyl-diphospho-N-acetylmuramoyl-L-alanyl-D-glutamyl-meso-2,6-diaminopimeloyl-D-alanyl-D-alanine | cytosol | 2.7.8.13 | Aliivibrio_finisterrensis_MAG_01__testmultiplegenomes.RAST.CDS.1242 | -
R_rxn03408: UDP N acetyl D glucosamine undecaprenyl diphospho N acetylmuramoyl L alanyl gamma D glutamyl meso 2 6 diaminopimeloyl D alanyl D alanine 4 beta N acetylglucosaminlytransferase | UDP-N-acetyl-D-glucosamine + Undecaprenyl-diphospho-N-acetylmuramoyl-L-alanyl-D-glutamyl-meso-2,6-diaminopimeloyl-D-alanyl-D-alanine ⇌ UDP + Undecaprenyl-diphospho-N-acetylmuramoyl-(N-acetylglucosamine)-L-ala-D-glu-meso-2,6-diaminopimeloyl-D-ala-D-ala | cytosol | 2.4.1.227 | Aliivibrio_finisterrensis_MAG_01__testmultiplegenomes.RAST.CDS.1239 | -
R_rxn03901: undecaprenyl diphosphate phosphohydrolase | H2O + Undecaprenyl diphosphate → 2 H+ + Phosphate + Undecaprenyl phosphate | cytosol | 3.6.1.27 | Aliivibrio_finisterrensis_MAG_01__testmultiplegenomes.RAST.CDS.1071 | -

Genes: Aliivibrio_finisterrensis_MAG_01__testmultiplegenomes.RAST.CDS.1243, Aliivibrio_finisterrensis_MAG_01__testmultiplegenomes.RAST.CDS.1239, Aliivibrio_finisterrensis_MAG_01__testmultiplegenomes.RAST.CDS.1071, Aliivibrio_finisterrensis_MAG_01__testmultiplegenomes.RAST.CDS.1242